Organism: Brassica napus
Source: MapMan bin assignment (PLAZA 5.0)

Hexose transporter (8):
A03p07580 A07p26350 A07p33910 A10p22900 C03p08810 C06p28740 C06p42960 C09p60850

Hexose transporter (10):
A10p16280, A02p03900, C02p08700, C03p40440, A05p44090, C05p63720, C03p40460, BNapus_Darmor_BZH_scaffold_129p00030, C09p51330, A03p33190

Inositol transporter (12):
A01p21020, A03p49870, A04p27200, A04p32670, A05p03710, A08p24630, C01p26300, C03p76480, C04p04400, C04p64710, C04p70360, C07p47930

Monosaccharide transporter (10):
C01p03600 A06p16830 A01p03250 A09p44650 C08p20400 A08p29210 C01p29050 C08p26750 A01p23420 C05p19390

Monosaccharide transporter (58):
A02p19790, BNapus_Darmor_BZH_scaffold_78p01080, C05p61820, C05p06990, C09p33160, C05p62040, A05p42420, C08p12360, A06p37620, A06p05750, A06p05790, C05p62030, A09p19330, A05p42410, C05p43870, C01p34550, C05p06940, A03p30190, A09p65670, C07p02860, C08p49750, A02p38590, A08p34900, C03p36440, A08p34890,
C09p57660, C08p12350, C09p24370, A01p27140, A07p01410, A06p05770, C02p40100, A09p26120, A07p16330, C02p32390, C07p24020, A10p20790, C05p07000, C06p32720, C05p17870, A05p28420, C02p57970, A02p25280, A07p40810, A05p28440, C06p49200, BNapus_Darmor_BZH_scaffold_78p01070, A02p38560, A07p28950, A02p38610,
A06p15640, C07p40610, A09p65680, C02p58040, C08p42580, C08p49760, A09p59320, C05p43880

Monosaccharide transporter (52):
C01p44210, A03p34440, C03p41900, C07p41730, C01p15400, A01p12800, C08p48290, C09p06440, A06p36770, C01p36090, C01p44200, C01p44190, A01p34810, A09p11020, A06p03230, A01p34780, A05p42080, C06p51390, A01p34730, A10p05920, C01p44140, C05p05400, A01p34720, C03p50780, A09p64490,
A05p29200, C03p38180, C07p45220, C09p01620, C05p34010, C01p44220, C05p61310, C06p05400, C05p44700, A05p20260, A03p31280, A03p41480, A09p05860, A08p35700, A03p46290, A06p07920, A07p42780, A01p34800, A09p01500, A08p08180, C05p09530, C07p44290, A03p47110, C07p41780, C01p44160,
C09p13030, C08p02970

Polyol/monosaccharide transporter (19):
A01p02220, A01p35600, A03p40870, A03p64400, A07p04250, A07p04680, A07p04690, A07p04710, A08p22330, A09p11930, C01p02420, C01p45200, C03p49770, C03p79990, C07p06740, C07p07510, C07p07560, C07p61840, C09p14050

MapMan bin: Solute transport > carrier-mediated transport > MFS superfamily > SP family
Identifier: 24.2.2.1
Parent bin: Solute transport > carrier-mediated transport > MFS superfamily
Child terms with annotated genes: Solute transport > carrier-mediated transport > MFS superfamily > SP family > hexose transporter (SGB/GlcT) (8); Solute transport > carrier-mediated transport > MFS superfamily > SP family > hexose transporter (VGT) (10); Solute transport > carrier-mediated transport > MFS superfamily > SP family > inositol transporter (INT) (12); Solute transport > carrier-mediated transport > MFS superfamily > SP family > monosaccharide transporter (AZT) (10); Solute transport > carrier-mediated transport > MFS superfamily > SP family > monosaccharide transporter (ERD6) (58); Solute transport > carrier-mediated transport > MFS superfamily > SP family > monosaccharide transporter (STP) (52); Solute transport > carrier-mediated transport > MFS superfamily > SP family > polyol/monosaccharide transporter (PLT) (19)
